D-ribose degradation in Neonectria ditissima

Class: Carbohydrate metabolism. Proteins placed by automatic annotation (unreviewed entries).

Sub-pathway: D-ribose 5-phosphate from beta-D-ribopyranose
Step 2 of 2: ribokinase (EC 2.7.1.15). Genes: AK830_g7819 (A0A0P7ALT9), AK830_g12443 (A0A0P7APJ9), AK830_g95 (A0A0P7C3Q0)
  D-ribose + ATP = D-ribose 5-phosphate + ADP + H(+) [RHEA:13697]
